Organism: Musa acuminata
Source: MapMan bin assignment (PLAZA 5.0)

2-isopropylmalate synthase (1):
Ma08_g09270

Isopropylmalate isomerase heterodimer (3):
Ma02_g22820 Ma04_g21200 Ma10_g16540

3-isopropylmalate dehydrogenase (1):
Ma06_g21270

MapMan bin: Amino acid metabolism > biosynthesis > pyruvate family > pyruvate-derived amino acids > leucine
Identifier: 4.1.3.2.5
Parent bin: Amino acid metabolism > biosynthesis > pyruvate family > pyruvate-derived amino acids
Child terms with annotated genes: Amino acid metabolism > biosynthesis > pyruvate family > pyruvate-derived amino acids > leucine > 2-isopropylmalate synthase (1); Amino acid metabolism > biosynthesis > pyruvate family > pyruvate-derived amino acids > leucine > isopropylmalate isomerase heterodimer (3); Amino acid metabolism > biosynthesis > pyruvate family > pyruvate-derived amino acids > leucine > 3-isopropylmalate dehydrogenase (1)
